4-aminobutanoate degradation in Ciona savignyi

Class: Amino-acid degradation. Proteins placed by automatic annotation (unreviewed entries).

Member: succinate-semialdehyde dehydrogenase (NAD(+)) (EC 1.2.1.24); succinate-semialdehyde dehydrogenase [NAD(P)(+)] (EC 1.2.1.16). Genes: ENSCSAVG00000008159.1 (H2Z8K4)
  succinate semialdehyde + NAD(+) + H2O = succinate + NADH + 2 H(+) [RHEA:13217]
